# Chromatin organisation > nucleosome remodeling > ISWI chromatin remodeling complexes > ISWI-CDD complex

Organism: Punica granatum
Source: MapMan bin assignment (PLAZA 5.0)

Chromatin organisation > nucleosome remodeling > ISWI chromatin remodeling complexes > ISWI-CDD complex > component DDR (3):
PGR004G2471, PGR031G1166, PGR083G1085

Chromatin organisation > nucleosome remodeling > ISWI chromatin remodeling complexes > ISWI-CDD complex > component DDW (1):
PGR142G2743

Identifier: 12.4.2.4
Parent bin: Chromatin organisation > nucleosome remodeling > ISWI chromatin remodeling complexes
Child terms with annotated genes: Chromatin organisation > nucleosome remodeling > ISWI chromatin remodeling complexes > ISWI-CDD complex > component DDR (3); Chromatin organisation > nucleosome remodeling > ISWI chromatin remodeling complexes > ISWI-CDD complex > component DDW (1)
